Organism: Mannheimia varigena USDA-ARS-USMARC-1296. Proteins placed by automatic annotation (unreviewed entries).

Member: anhydro-N-acetylmuramic acid kinase (EC 2.7.1.170). Genes: anmK (X808_13590, W0QBG0)
  1,6-anhydro-N-acetyl-beta-muramate + ATP + H2O = N-acetyl-D-muramate 6-phosphate + ADP + H(+) [RHEA:24952]
Member: N-acetylmuramic acid 6-phosphate etherase (EC 4.2.1.126). Genes: murQ (X808_13580, W0QDD8)
  N-acetyl-D-muramate 6-phosphate + H2O = N-acetyl-D-glucosamine 6-phosphate + (R)-lactate [RHEA:26410]

Pathway: 1,6-anhydro-N-acetylmuramate degradation (amino-sugar metabolism) in Mannheimia varigena USDA-ARS-USMARC-1296.
